MapMan bin: Coenzyme metabolism > chlorophyll metabolism > chlorophyll catabolism > PAO-phyllobilin pathway > magnesium dechelatase (SGR)
Species: Phyllostachys edulis
Database: MapMan bin assignment (PLAZA 5.0)
Identifier: 7.13.2.5.1
Parent bin: Coenzyme metabolism > chlorophyll metabolism > chlorophyll catabolism > PAO-phyllobilin pathway

Genes assigned to this bin (4):
- PH02Gene05142
- PH02Gene39882
- PH02Gene50581
- PH02Gene50737
